Organism: Rattus norvegicus

Receptors in cell-cell communication lists:
1. Havcr1 (Hepatitis A virus cellular receptor 1 homolog): listed by ConnectomeDB2025; inferred from the human pair; PMID 15793576, 28949386

Ligand: Timd4